# ABC transporters - Planctopirus limnophila
KEGG pathway plm02010
Organism: Planctopirus limnophila (Prokaryotes > Bacteria > Planctomycetota > Planctopirus)
Genes are placed on KEGG's reference pathway by orthology. The organism may not use every step.
Class: Environmental Information Processing > Membrane transport

Interactions and regulation (reference wiring, genes placed by orthology)
* Sulfate/Thiosulfate is linked to the complex of Plim_3183 [cysA] + Plim_3184 [cysW] + Plim_3185 [cysU] (relation type not given).
* Orthophosphate is linked to the complex of Plim_1487 [pstB] + Plim_1488 [pstA] + Plim_1489 [pstC] + Plim_1490 [pstS] (relation type not given).
* Sodium cation is linked to the complex of Plim_0768 [natA]/Plim_3143 [natA] + Plim_0769 [natB]/Plim_3144 [natB] (relation type not given).
* Fe3+ is linked to the complex of Plim_4005 [afuB] + Plim_4006 [afuA] (relation type not given).
* Lipoprotein is linked to the complex of Plim_2517 [lolD]/Plim_3433 [lolD] + Plim_2518 [lolC_E_F] (relation type not given).
* Lipopolysaccharide is linked to the complex of Plim_1126 [lptB] + Plim_0324 [lptG] + Plim_2512 [lptF] (relation type not given).
* L-Valine/L-Leucine/L-Isoleucine is linked to the complex of Plim_2310 [livF] + Plim_2309 [livG] + Plim_2308 [livM] + Plim_2307 [livH] + Plim_2306 [livK] (relation type not given).
* Phospholipid is linked to the complex of Plim_2065 [mlaF] + Plim_2064 [mlaE] + Plim_2066 [mlaD] (relation type not given).
* Zinc cation/Manganese/Fe2+ is linked to the complex of Plim_1994 [troB] + Plim_1992 [troD] + Plim_1993 [troC] + Plim_1995 [troA] (relation type not given).
* AI-2/D-Ribose/D-Xylose is linked to the complex of Plim_0779 [rbsA] + Plim_0780 [rbsC] + Plim_0778 [rbsB] (relation type not given).
* Cobalt ion is linked to Plim_2352 [cbiM] (relation type not given).
* Nickel is linked to Plim_2352 [cbiM] (relation type not given).

Genes
* Plim_3186: sulfate ABC transporter, periplasmic sulfate-binding protein [K23163]
* Plim_3185: sulfate ABC transporter, inner membrane subunit CysT [K02046]
* Plim_3184: sulfate ABC transporter, inner membrane subunit CysW [K02047]
* Plim_3183: sulfate ABC transporter, ATPase subunit [K02045; EC 7.3.2.3]
* Plim_4006: extracellular solute-binding protein family 1 [K02012]
* Plim_4005: hypothetical protein [K02011]
* Plim_2066: Mammalian cell entry related domain protein [K02067]
* Plim_2064: protein of unknown function DUF140 [K02066]
* Plim_2065: ABC transporter related protein [K02065]
* Plim_0778: ribose ABC transporter periplasmic-binding protein [K10439]
* Plim_0780: inner-membrane translocator [K10440]
* Plim_0779: ABC transporter related protein [K10441; EC 7.5.2.7]
* Plim_1490: phosphate binding protein [K02040]
* Plim_1489: phosphate ABC transporter, inner membrane subunit PstC [K02037]
* Plim_1488: phosphate ABC transporter, inner membrane subunit PstA [K02038]
* Plim_1487: phosphate ABC transporter, ATPase subunit [K02036; EC 7.3.2.1]
* Plim_2306: Extracellular ligand-binding receptor [K01999]
* Plim_2307: inner-membrane translocator [K01997]
* Plim_2308: inner-membrane translocator [K01998]
* Plim_2309: ABC transporter related protein [K01995]
* Plim_2310: ABC transporter related protein [K01996]
* Plim_1995: periplasmic solute binding protein [K11707]
* Plim_1993: ABC-3 protein [K11708]
* Plim_1992: ABC-3 protein [K11709]
* Plim_1994: ABC transporter related protein [K11710; EC 7.2.2.5]
* Plim_2352: cobalamin (vitamin B12) biosynthesis CbiM protein [K02007]
* Plim_0769: Abortive infection protein [K09696]
* Plim_3144: Abortive infection protein [K09696]
* Plim_0768: ABC transporter related protein [K09697; EC 7.2.2.4]
* Plim_3143: ABC transporter related protein [K09697; EC 7.2.2.4]
* Plim_2518: protein of unknown function DUF214 [K09808]
* Plim_2517: ABC transporter related protein [K09810; EC 7.6.2.-]
* Plim_3433: ABC transporter related protein [K09810; EC 7.6.2.-]
* Plim_2512: permease YjgP/YjgQ family protein [K07091]
* Plim_0324: permease YjgP/YjgQ family protein [K11720]
* Plim_1126: ABC transporter related protein [K06861; EC 7.5.2.5]
* Plim_0935: ABC transporter related protein [K11085; EC 7.5.2.6]
* Plim_2765: ABC transporter related protein [K11085; EC 7.5.2.6]
